7,8-dihydroneopterin triphosphate biosynthesis in Pseudomonas guineae

Class: Cofactor biosynthesis. Proteins placed by automatic annotation (unreviewed entries).

Sub-pathway: 7,8-dihydroneopterin triphosphate from GTP
Step 1 of 1: GTP cyclohydrolase I (EC 3.5.4.16). Genes: folE2 (SAMN05216206_1557, A0A1I3FP67), folE (SAMN05216206_2627, A0A1I3JW98), folE (SAMN05216206_3632, A0A1I3PB74)
  GTP + H2O = 7,8-dihydroneopterin 3'-triphosphate + formate + H(+) [RHEA:17473]
